Organism: Vulcanibacillus modesticaldus. Proteins placed by automatic annotation (unreviewed entries).

Sub-pathway: (S)-dihydroorotate from bicarbonate
Step 1 of 3: carbamoyl-phosphate synthase (glutamine-hydrolyzing) (EC 6.3.5.5); glutaminase (EC 3.5.1.2). Genes: carA (BHF71_02655, A0A1D2YTS6)
  hydrogencarbonate + L-glutamine + 2 ATP + H2O = carbamoyl phosphate + L-glutamate + 2 ADP + phosphate + 2 H(+) [RHEA:18633]
  L-glutamine + H2O = L-glutamate + NH4(+) [RHEA:15889]
Step 1 of 3: carbamoyl-phosphate synthase (glutamine-hydrolyzing) (EC 6.3.5.5); carbamoyl-phosphate synthase (ammonia) (EC 6.3.4.16). Genes: carB (BHF71_02650, A0A1D2YTX7)
  hydrogencarbonate + L-glutamine + 2 ATP + H2O = carbamoyl phosphate + L-glutamate + 2 ADP + phosphate + 2 H(+) [RHEA:18633]
  hydrogencarbonate + NH4(+) + 2 ATP = carbamoyl phosphate + 2 ADP + phosphate + 2 H(+) [RHEA:18029]
Step 2 of 3: aspartate carbamoyltransferase (EC 2.1.3.2). Genes: pyrB (BHF71_02665, A0A1D2YTS2)
  carbamoyl phosphate + L-aspartate = N-carbamoyl-L-aspartate + phosphate + H(+) [RHEA:20013]

Sub-pathway: orotate from (S)-dihydroorotate (NAD(+) route)
Step 1 of 1: dihydroorotate dehydrogenase (NAD(+)) (EC 1.3.1.14). Genes: pyrD (BHF71_02640, A0A1D2YTT9)
  (S)-dihydroorotate + NAD(+) = orotate + NADH + H(+) [RHEA:13513]
  (S)-dihydroorotate + A = orotate + AH2 [RHEA:18073]

Sub-pathway: UMP from orotate
Step 1 of 2: orotate phosphoribosyltransferase (EC 2.4.2.10). Genes: pyrE (BHF71_02630, A0A1D2YTT3)
  orotidine 5'-phosphate + diphosphate = orotate + 5-phospho-alpha-D-ribose 1-diphosphate [RHEA:10380]
Step 2 of 2: orotidine-5'-phosphate decarboxylase (EC 4.1.1.23). Genes: pyrF (BHF71_02635, A0A1D2YTS7)
  orotidine 5'-phosphate + H(+) = UMP + CO2 [RHEA:11596]

Not placed at a step:
Other members. Genes: pyrK (BHF71_02645, A0A1D2YTR6)

Pathway: UMP biosynthesis via de novo pathway (pyrimidine metabolism) in Vulcanibacillus modesticaldus.
